Organism: Halalkalicoccus jeotgali B3. Proteins placed by automatic annotation (unreviewed entries).

Sub-pathway: CO(2) and NH(3) from urea (urease route)
Step 1 of 1: urease (EC 3.5.1.5). Genes: ureA (C497_16077, D8J7E4), ureC (C497_16072, D8J7E5), ureB (C497_16067, D8J7E6)
  urea + 2 H2O + H(+) = hydrogencarbonate + 2 NH4(+) [RHEA:20557]

Pathway: urea degradation (nitrogen metabolism) in Halalkalicoccus jeotgali B3.
